L-arginine biosynthesis in Mediterraneibacter gnavus CC55_001C

Class: Amino-acid biosynthesis. Proteins placed by automatic annotation (unreviewed entries).

Sub-pathway: N(2)-acetyl-L-ornithine from L-glutamate
Step 1 of 4: amino-acid N-acetyltransferase (EC 2.3.1.1); glutamate N-acetyltransferase (EC 2.3.1.35). Genes: argJ (HMPREF1201_00672, A0A829NYM9)
  L-glutamate + acetyl-CoA = N-acetyl-L-glutamate + CoA + H(+) [RHEA:24292]
  N(2)-acetyl-L-ornithine + L-glutamate = N-acetyl-L-glutamate + L-ornithine [RHEA:15349]
Step 2 of 4: acetylglutamate kinase (EC 2.7.2.8). Genes: argB (HMPREF1201_00671, A0A829NRR8)
  N-acetyl-L-glutamate + ATP = N-acetyl-L-glutamyl 5-phosphate + ADP [RHEA:14629]
Step 3 of 4: N-acetyl-gamma-glutamyl-phosphate reductase (EC 1.2.1.38). Genes: argC (HMPREF1201_00674, A0A829NP32)
  N-acetyl-L-glutamate 5-semialdehyde + phosphate + NADP(+) = N-acetyl-L-glutamyl 5-phosphate + NADPH + H(+) [RHEA:21588]
Step 4 of 4: acetylornithine transaminase (EC 2.6.1.11). Genes: argD (HMPREF1201_00670, A0A829NMG0)
  N(2)-acetyl-L-ornithine + 2-oxoglutarate = N-acetyl-L-glutamate 5-semialdehyde + L-glutamate [RHEA:18049]

Sub-pathway: carbamoyl phosphate from bicarbonate
Step 1 of 1: carbamoyl-phosphate synthase (glutamine-hydrolyzing) (EC 6.3.5.5). Genes: carA (HMPREF1201_00851, A0A829NS84)
  hydrogencarbonate + L-glutamine + 2 ATP + H2O = carbamoyl phosphate + L-glutamate + 2 ADP + phosphate + 2 H(+) [RHEA:18633]
  L-glutamine + H2O = L-glutamate + NH4(+) [RHEA:15889]
Step 1 of 1: carbamoyl-phosphate synthase (glutamine-hydrolyzing) (EC 6.3.5.5); carbamoyl-phosphate synthase (ammonia) (EC 6.3.4.16). Genes: carB (HMPREF1201_00850, A0A829NMW8)
  hydrogencarbonate + L-glutamine + 2 ATP + H2O = carbamoyl phosphate + L-glutamate + 2 ADP + phosphate + 2 H(+) [RHEA:18633]
  hydrogencarbonate + NH4(+) + 2 ATP = carbamoyl phosphate + 2 ADP + phosphate + 2 H(+) [RHEA:18029]

Sub-pathway: L-arginine from L-ornithine and carbamoyl phosphate
Step 2 of 3: argininosuccinate synthase (EC 6.3.4.5). Genes: argG (HMPREF1201_00678, A0A829NV01)
  L-citrulline + L-aspartate + ATP = 2-(N(omega)-L-arginino)succinate + AMP + diphosphate + H(+) [RHEA:10932]
Step 3 of 3: argininosuccinate lyase (EC 4.3.2.1). Genes: argH (HMPREF1201_02732, A0A829NPD7)
  2-(N(omega)-L-arginino)succinate = fumarate + L-arginine [RHEA:24020]

Not placed at a step:
Other members. Genes: argR (HMPREF1201_02437, A0A829NPT0)
